S-adenosyl-L-methionine biosynthesis in Rhodococcus pyridinivorans

Class: Amino-acid biosynthesis. Proteins placed by automatic annotation (unreviewed entries).

Sub-pathway: S-adenosyl-L-methionine from L-methionine
Step 1 of 1: methionine adenosyltransferase (EC 2.5.1.6). Genes: metK (INP59_10665, A0A7T7RQC3)
  L-methionine + ATP + H2O = S-adenosyl-L-methionine + phosphate + diphosphate [RHEA:21080]
